Organism: Ostreococcus lucimarinus
Source: MapMan bin assignment (Mercator4 X4, Ensembl Plants 39)

Genes assigned to this bin (6):
SDG3501, SDG3520, SDG3527, SDG3512, SDG3504, SDG3514

MapMan bin: Chromatin organisation > histone modifications > histone lysine methylation/demethylation > class III/Trithorax histone methyltransferase component
Identifier: 12.3.3.5
Parent bin: Chromatin organisation > histone modifications > histone lysine methylation/demethylation
